Organism: Floricoccus penangensis ML061-4, genome GCF_023704295.1 (Bacilli); 17 of 23 orthologous groups of one pathway present.

- AroG1, 3-deoxy-D-arabino-heptulosonate 7-phosphate (DAHP) synthase (COG0722; EC 2.5.1.54): KIW23_RS08775 (WP_251314647.1, 345 aa), KIW23_RS08780 (WP_251314648.1, 346 aa)
  D-erythrose 4-phosphate + phosphoenolpyruvate + H2O = 7-phospho-2-dehydro-3-deoxy-D-arabino-heptonate + phosphate
- AroB, 3-dehydroquinate synthetase (COG0337; EC 4.2.3.4): KIW23_RS07365 (WP_251314399.1, 355 aa)
  7-phospho-2-dehydro-3-deoxy-D-arabino-heptonate = 3-dehydroquinate + phosphate
- AroD, 3-dehydroquinate dehydratase (COG0710; EC 4.2.1.10): KIW23_RS07375 (WP_251314401.1, 226 aa)
  3-dehydroquinate = 3-dehydroshikimate + H2O
- AroE, Shikimate 5-dehydrogenase (COG0169; EC 1.1.1.25): KIW23_RS07370 (WP_251314400.1, 290 aa)
  shikimate + NADP(+) = 3-dehydroshikimate + NADPH + H(+)
- AroK, Shikimate kinase (COG0703; EC 2.7.1.71): KIW23_RS07340 (WP_251314394.1, 173 aa)
  shikimate + ATP = 3-phosphoshikimate + ADP + H(+)
- AroA, 5-enolpyruvylshikimate-3-phosphate synthase (COG0128; EC 2.5.1.19): KIW23_RS07345 (WP_251314395.1, 429 aa)
  3-phosphoshikimate + phosphoenolpyruvate = 5-O-(1-carboxyvinyl)-3-phosphoshikimate + phosphate
- AroC, Chorismate synthase (COG0082; EC 4.2.3.5): KIW23_RS07355 (WP_251314397.1, 388 aa)
  5-O-(1-carboxyvinyl)-3-phosphoshikimate = chorismate + phosphate
- PheA, Chorismate mutase (COG1605; EC 5.4.99.5): KIW23_RS01665 (WP_251315149.1, 89 aa)
  chorismate = prephenate
- PheA2, Prephenate dehydratase (COG0077; EC 4.2.1.51): KIW23_RS07335 (WP_251314393.1, 273 aa)
  prephenate + H(+) = 3-phenylpyruvate + CO2 + H2O
- TyrA, Prephenate dehydrogenase (COG0287; EC 1.3.1.12): KIW23_RS07350 (WP_251314396.1, 369 aa)
  prephenate + NAD(+) = 3-(4-hydroxyphenyl)pyruvate + CO2 + NADH
- TrpE, Anthranilate/para-aminobenzoate synthases component I (COG0147): KIW23_RS03265 (WP_251315344.1, 457 aa)
- PabA, Anthranilate/para-aminobenzoate synthase component II (glutamine amidotransferase) (COG0512): KIW23_RS03270 (WP_251315345.1, 194 aa)
- TrpD, Anthranilate phosphoribosyltransferase glycosyltransferase domain (COG0547; EC 2.4.2.18): KIW23_RS03195 (WP_251315333.1, 334 aa), KIW23_RS03275 (WP_251315654.1, 334 aa)
  N-(5-phospho-beta-D-ribosyl)anthranilate + diphosphate = 5-phospho-alpha-D-ribose 1-diphosphate + anthranilate
- TrpF, Phosphoribosylanthranilate isomerase (COG0135; EC 5.3.1.24): KIW23_RS03285 (WP_251315347.1, 198 aa)
  N-(5-phospho-beta-D-ribosyl)anthranilate = 1-(2-carboxyphenylamino)-1-deoxy-D-ribulose 5-phosphate
- TrpC, Indole-3-glycerol phosphate synthase (COG0134; EC 4.1.1.48): KIW23_RS03280 (WP_251315346.1, 257 aa)
  1-(2-carboxyphenylamino)-1-deoxy-D-ribulose 5-phosphate + H(+) = (1S,2R)-1-C-(indol-3-yl)glycerol 3-phosphate + CO2 + H2O
- TrpA, Tryptophan synthase alpha chain (COG0159; EC 4.2.1.20): KIW23_RS03295 (WP_251315349.1, 254 aa)
  (1S,2R)-1-C-(indol-3-yl)glycerol 3-phosphate + L-serine = D-glyceraldehyde 3-phosphate + L-tryptophan + H2O
- TrpB, Tryptophan synthase beta chain (COG0133; EC 4.2.1.20): KIW23_RS03290 (WP_251315348.1, 400 aa)
  (1S,2R)-1-C-(indol-3-yl)glycerol 3-phosphate + L-serine = D-glyceraldehyde 3-phosphate + L-tryptophan + H2O
Not found in this genome: AroGA (COG2876), AroG2 (COG3200), AroQ (COG0757), AroK2 (COG1685), AroH (COG4401), TrpB2 (COG1350)

Pathway or system: Aromatic amino acid biosynthesis.
